Fatty acid synthesis in Thermonema rossianum DSM 10300
Subsystem of EMBL GEMs Thermonema rossianum DSM 10300, a genome-scale metabolic model of Thermonema rossianum DSM 10300. It holds 3 reactions and 2 genes.
The model file names no subsystems; reactions are grouped by the subsystem or pathway that their identifiers have in BiGG, VMH, KEGG or MetaCyc, so a group may be only a fragment of its pathway.

reaction | equation | compartment | EC | gene rule | PMID
B-ketoacyl synthetase (octadecanoate) | Acetyl-CoA + 23 H+ + 8 Malonyl-CoA + 16 NADPH -> 8 CO2 + 9 CoA + 7 H2O + 16 NADP+ + Octadecanoate (n-C18:0) | cytosol | 2.3.1.41 | WP_038029260.1 and WP_038029321.1 | -
B-ketoacyl synthetase (n-C18:1) | Acetyl-CoA + 22 H+ + 8 Malonyl-CoA + 15 NADPH -> 8 CO2 + 9 CoA + 7 H2O + 15 NADP+ + Octadecenoate (n-C18:1) | cytosol | - | WP_038029260.1 and WP_038029321.1 | -
B-ketoacyl synthetase (n-C16:1) | Acetyl-CoA + 19 H+ + 7 Malonyl-CoA + 13 NADPH -> 7 CO2 + 8 CoA + 6 H2O + Hexadecenoate (n-C16:1) + 13 NADP+ | cytosol | - | WP_038029260.1 and WP_038029321.1 | -